Organism: Raineya orbicola. Proteins placed by automatic annotation (unreviewed entries).

Sub-pathway: acetyl-CoA from acetate
Step 1 of 2: acetate kinase (EC 2.7.2.1). Genes: ackA (Rain11_0871, A0A2N3IID4)
  acetate + ATP = acetyl phosphate + ADP [RHEA:11352]

Pathway: acetyl-CoA biosynthesis (metabolic intermediate biosynthesis) in Raineya orbicola.
